EMBL GEMs Clostridium aminophilum DSM 10710: Transport, Outer Membrane Porin
Organism: Clostridium aminophilum DSM 10710
24 reactions and 1 gene.
The model file names no subsystems; reactions are grouped by the subsystem or pathway that their identifiers have in BiGG, VMH, KEGG or MetaCyc, so a group may be only a fragment of its pathway.

- Adenine [extracellular space] <-> Adenine [periplasm]. Adenine transport via diffusion (extracellular to periplasm), no gene assigned.
- L-Alanine [extracellular space] <-> L-Alanine [periplasm]. L-alanine transport via diffusion (extracellular to periplasm), no gene assigned.
- L-Aspartate [extracellular space] <-> L-Aspartate [periplasm]. L-aspartate transport via diffusion (extracellular to periplasm), no gene assigned.
- Cadmium [extracellular space] <-> Cadmium [periplasm]. Cadmium (Cd+2) transport via diffusion (extracellular to periplasm), no gene assigned.
- Cys-Gly [extracellular space] <-> Cys-Gly [periplasm]. L-Cysteinylglycine transport via diffusion (extracellular to periplasm), no gene assigned.
- Citrate [extracellular space] <-> Citrate [periplasm]. Citrate transport via diffusion (extracellular to periplasm), no gene assigned.
- Co2+ [extracellular space] <-> Co2+ [periplasm]. Cobalt (Co+2) transport via diffusion (extracellular to periplasm), no gene assigned.
- Cu2+ [extracellular space] <-> Cu2+ [periplasm]. Copper (Cu+2) transport via diffusion (extracellular to periplasm), no gene assigned.
- L-Cysteine [extracellular space] <-> L-Cysteine [periplasm]. L-cysteine transport via diffusion (extracellular to periplasm), no gene assigned.
- D Arabinose [extracellular space] <-> D Arabinose [periplasm]. D-arabinose transport via diffusion (extracellular to periplasm), encoded by WP_031471227.1.
- 2-Dehydro-3-deoxy-D-gluconate [extracellular space] <-> 2-Dehydro-3-deoxy-D-gluconate [periplasm]. 2-dehydro-3-deoxy-D-gluconate transport via diffusion (extracellular to periplasm), no gene assigned.
- D-Fructose [extracellular space] <-> D-Fructose [periplasm]. D-fructose transport via diffusion (extracellular to periplasm), no gene assigned.
- D-Glucuronate [extracellular space] <-> D-Glucuronate [periplasm]. D-glucuronat transport via diffusion (extracellular to periplasm), no gene assigned.
- Glycine [extracellular space] <-> Glycine [periplasm]. Glycine transport via diffusion (extracellular to periplasm), no gene assigned.
- Reduced glutathione [extracellular space] <-> Reduced glutathione [periplasm]. Glutathione transport via diffusion (extracellular to periplasm), no gene assigned.
- H2O [extracellular space] <-> H2O [periplasm]. H2O transport via diffusion (extracellular to periplasm), spontaneous (no gene).
- Magnesium [extracellular space] <-> Magnesium [periplasm]. Magnesium (Mg+2) transport via diffusion (extracellular to periplasm), no gene assigned.
- Mn2+ [extracellular space] <-> Mn2+ [periplasm]. Manganese (Mn+2) transport via diffusion (extracellular to periplasm), no gene assigned.
- Ammonium [extracellular space] <-> Ammonium [periplasm]. Ammonia transport via diffusion (extracellular to periplasm), spontaneous (no gene).
- Phosphate [extracellular space] <-> Phosphate [periplasm]. Phosphate transport via diffusion (extracellular to periplasm), no gene assigned.
- Propionate (n-C3:0) [extracellular space] <-> Propionate (n-C3:0) [periplasm]. Propionate transport via diffusion, no gene assigned.
- Raffinose [extracellular space] <-> Raffinose [periplasm]. Raffinose transport transport via diffusion extracellular to periplasm, encoded by WP_031471227.1.
- Sulfate [extracellular space] <-> Sulfate [periplasm]. Sulfate transport via diffusion (extracellular to periplasm), no gene assigned.
- Zinc [extracellular space] <-> Zinc [periplasm]. Zinc (Zn+2) transport via diffusion (extracellular to periplasm), no gene assigned.